Organism: Peteryoungia glycinendophytica. Proteins placed by automatic annotation (unreviewed entries).

Sub-pathway: L-leucine from 3-methyl-2-oxobutanoate
Step 1 of 4: 2-isopropylmalate synthase (EC 2.3.3.13). Genes: leuA (FJQ55_12865, A0A504UD51)
  3-methyl-2-oxobutanoate + acetyl-CoA + H2O = (2S)-2-isopropylmalate + CoA + H(+) [RHEA:21524]
Step 2 of 4: 3-isopropylmalate dehydratase (EC 4.2.1.33). Genes: leuC (FJQ55_16375, A0A504TYG8), leuD (FJQ55_16585, A0A504UCE4)
  (2R,3S)-3-isopropylmalate = (2S)-2-isopropylmalate [RHEA:32287]
Step 3 of 4: 3-isopropylmalate dehydrogenase (EC 1.1.1.85). Genes: leuB (FJQ55_16595, A0A504TX29)
  (2R,3S)-3-isopropylmalate + NAD(+) = 4-methyl-2-oxopentanoate + CO2 + NADH [RHEA:32271]
Step 4 of 4: branched-chain-amino-acid transaminase (EC 2.6.1.42). Genes: FJQ55_03215 (A0A504U658)
  L-valine + 2-oxoglutarate = 3-methyl-2-oxobutanoate + L-glutamate [RHEA:24813]
  L-isoleucine + 2-oxoglutarate = (S)-3-methyl-2-oxopentanoate + L-glutamate [RHEA:24801]
  L-leucine + 2-oxoglutarate = 4-methyl-2-oxopentanoate + L-glutamate [RHEA:18321]

Pathway: L-leucine biosynthesis (amino-acid biosynthesis) in Peteryoungia glycinendophytica.
